Organism: Anaplasma platys. Proteins placed by automatic annotation (unreviewed entries).

Sub-pathway: glutathione from L-cysteine and L-glutamate
Step 2 of 2: glutathione synthase (EC 6.3.2.3). Genes: gshB (ANPL_00905, A0A858PXI8)
  gamma-L-glutamyl-L-cysteine + glycine + ATP = glutathione + ADP + phosphate + H(+) [RHEA:13557]

Pathway: glutathione biosynthesis (sulfur metabolism) in Anaplasma platys.
